Organism: Mus musculus (translated from human by orthology)
Evidence: text mining, prediction, high-throughput screens or automatic expansion of pathway diagrams; not curated as such by hand

Text-mined or predicted regulation:
1. Transcription factors without a cited paper, each regulates transcription of [this gene product]: Bcl11a, Ep300, Hdac2, Jund, Max, Nanog, Pou5f1, Rad21, Sp1, Tcf12, Yy1 [ENCODE-distal]; Ctcf, Ets1, Sox2, Tp53 [PAZAR, DoRothEA confidence D]

Target: Gnpda2
Identifier: Q9CRC9
Protein name: Glucosamine-6-phosphate deaminase 2